Starch and sucrose metabolism - Cryptosporidium parvum
KEGG pathway cpv00500
Organism: Cryptosporidium parvum (Eukaryotes > Protists > Alveolates > Apicomplexans)
Derived from the reference map by orthology, which does not show that the pathway is active here.
Class: Metabolism > Carbohydrate metabolism

Glycogen degradation, glycogen => glucose-6P (module M00855, partly present):
1) Starch => D-Glucose 1-phosphate. Starch + Orthophosphate <=> Amylose + D-Glucose 1-phosphate (R02111, EC 2.4.1.1). Catalysed by glycogen phosphorylase: cgd6_2450.
2) D-Glucose 1-phosphate <=> D-Glucose 6-phosphate (R08639, EC 5.4.2.2). Catalysed by phosphoglucomutase: cgd2_3260, cgd2_3270.

Further reactions:
Amylose <=> Starch (R02110, EC 2.4.1.18). Catalysed by 1,4-alpha-glucan branching enzyme: cgd6_3280.
D-Glucose => D-Glucose 6-phosphate. ATP + D-Glucose <=> ADP + D-Glucose 6-phosphate (R00299, EC 2.7.1.1). Catalysed by hexokinase: cgd6_3800.
D-Glucose 6-phosphate <=> D-Fructose 6-phosphate (R00771, EC 5.3.1.9). Catalysed by glucose-6-phosphate isomerase: cgd2_3200.
UDP-glucose + D-Glucose 6-phosphate => alpha,alpha'-Trehalose 6-phosphate. UDP-glucose + alpha-D-Glucose 6-phosphate <=> UDP + alpha,alpha'-Trehalose 6-phosphate (R02737, EC 2.4.1.15). Catalysed by trehalose 6-phosphate synthase/phosphatase: cgd8_4940.
alpha,alpha'-Trehalose 6-phosphate => alpha,alpha-Trehalose. alpha,alpha'-Trehalose 6-phosphate + H2O <=> alpha,alpha-Trehalose + Orthophosphate (R02778, EC 3.1.3.12). Catalysed by trehalose 6-phosphate synthase/phosphatase: cgd8_4940.
Maltose => D-Glucose. Maltose + H2O <=> 2 D-Glucose (R00028, EC 3.2.1.20). Catalysed by neutral alpha-glucosidase C: cgd8_1420.
Sucrose 6'-phosphate => Sucrose. Sucrose 6'-phosphate + H2O <=> Sucrose + Orthophosphate (R00805, EC 3.1.3.24). Catalysed by sucrose-6-phosphatase: cgd6_2840.
Sucrose => D-Glucose + D-Fructose. Sucrose + H2O <=> D-Fructose + D-Glucose (R00801, EC 3.2.1.20). Catalysed by neutral alpha-glucosidase C: cgd8_1420.
D-Fructose => D-Fructose 6-phosphate. ATP + D-Fructose <=> ADP + D-Fructose 6-phosphate (R00760, EC 2.7.1.1). Catalysed by hexokinase: cgd6_3800.

Compounds on the reference map, across all species:
UDP-glucose; D-Glucose; D-Fructose 6-phosphate; Sucrose; D-Glucose 6-phosphate; D-Fructose; D-Glucose 1-phosphate; Cellobiose; Maltose; Isomaltose; Starch; Dextran; GDP-glucose; ADP-glucose; CDP-glucose; beta-D-Glucose 1-phosphate; alpha,alpha'-Trehalose 6-phosphate; Amylose; Dextrin; Cellulose; beta-D-Glucoside; 1,3-beta-D-Glucan; Cyclomaltodextrin; alpha,alpha-Trehalose; alpha-D-Glucose 1,6-bisphosphate; Levanbiose; Cellodextrin; Maltodextrin; Sucrose 6'-phosphate; Maltose 6'-phosphate; (2,1-beta-D-Fructosyl)n; 6-Phospho-beta-D-glucosyl-(1,4)-D-glucose; 3-Ketosucrose; Levan; 1-alpha-D-[(1->4)-alpha-D-Glucosyl](n-1)-alpha-D-glucopyranoside; Sucrose 6-phosphate; alpha-Maltose 1-phosphate

Related pathways:
Glycolysis / Gluconeogenesis; Amino sugar and nucleotide sugar metabolism
